A KEGG organism pathway
Organism: Candidatus Nitricoxidivorans perseverans (Prokaryotes > Bacteria > Betaproteobacteria > Nitricoxidivorans)
Derived from the reference map by orthology, which does not show that the pathway is active here.

## Genes
- recJ (OHM77_04610): single-stranded-DNA-specific exonuclease RecJ [K07462; EC 3.1.-.-]
- OHM77_00750: single-stranded DNA-binding protein [K03111]
- ssb (OHM77_11910): single-stranded DNA-binding protein [K03111]
- recO (OHM77_03270): DNA repair protein RecO [K03584]
- recR (OHM77_01460): recombination mediator RecR [K06187]
- recA (OHM77_09790): recombinase RecA [K03553]
- OHM77_10285: DNA polymerase I [K02335; EC 2.7.7.7]
- ruvA (OHM77_11295): Holliday junction branch migration protein RuvA [K03550]
- ruvB (OHM77_11290): Holliday junction branch migration DNA helicase RuvB [K03551; EC 5.6.2.4]
- ruvC (OHM77_11300): crossover junction endodeoxyribonuclease RuvC [K01159; EC 3.1.21.10]
- recG (OHM77_11235): ATP-dependent DNA helicase RecG [K03655; EC 5.6.2.4]
- dnaE (OHM77_07495): DNA polymerase III subunit alpha [K02337; EC 2.7.7.7]
- dnaN (OHM77_09215): DNA polymerase III subunit beta [K02338; EC 2.7.7.7]
- dnaX (OHM77_01450): DNA polymerase III subunit gamma/tau [K02343; EC 2.7.7.7]
- holA (OHM77_07580): DNA polymerase III subunit delta [K02340; EC 2.7.7.7]
- holB (OHM77_03195): DNA polymerase III subunit delta' [K02341; EC 2.7.7.7]
- OHM77_01710: exonuclease domain-containing protein [K02342; EC 2.7.7.7]
- dnaQ (OHM77_03030): DNA polymerase III subunit epsilon [K02342; EC 2.7.7.7]
- OHM77_12610: DNA polymerase III subunit chi [K02339; EC 2.7.7.7]
- OHM77_08405: primosomal protein N' [K04066; EC 5.6.2.4]
- priB (OHM77_01495): primosomal replication protein N [K02686]

This pathway is Homologous recombination - Candidatus Nitricoxidivorans perseverans.
KEGG pathway npv03440
Class: Genetic Information Processing > Replication and repair
